Nucleotide excision repair - Corynebacterium atrinae
KEGG pathway catr03420
Organism: Corynebacterium atrinae (Prokaryotes > Bacteria > Actinomycetota > Corynebacterium)
Projected from a reference pathway through KEGG orthologs, so not all of it need apply to this organism.
Class: Genetic Information Processing > Replication and repair

Genes
  mfd (CATRI_04020): Transcription-repair-coupling factor [K03723; EC 5.6.2.4]
  uvrA2 (CATRI_05915): UvrABC system protein A [K03701]
  uvrB (CATRI_05875): UvrABC system protein B [K03702]
  uvrC (CATRI_06920): UvrABC system protein C [K03703]
  pcrA (CATRI_03105): ATP-dependent DNA helicase PcrA [K03657; EC 5.6.2.4]
  uvrD1 (CATRI_03120): ATP-dependent DNA helicase UvrD2 [K03657; EC 5.6.2.4]
  uvrD2 (CATRI_03505): ATP-dependent DNA helicase UvrD1 [K03657; EC 5.6.2.4]
  polA (CATRI_05835): DNA polymerase I [K02335; EC 2.7.7.7]
  ligA (CATRI_05445): DNA ligase [K01972; EC 6.5.1.2]
  CATRI_03315: Type III restriction enzyme, res subunit [K10843; EC 5.6.2.4]
